Glycine, serine and threonine metabolism - Pyrobaculum aerophilum
KEGG pathway pai00260
Organism: Pyrobaculum aerophilum (Prokaryotes > Archaea > Thermoproteota > Pyrobaculum)
Genes are placed on KEGG's reference pathway by orthology. The organism may not use every step.
Class: Metabolism > Amino acid metabolism

[Threonine biosynthesis, aspartate => homoserine => threonine (module M00018, complete in this genome)]
1. L-Aspartate => 4-Phospho-L-aspartate. ATP + L-Aspartate <=> ADP + 4-Phospho-L-aspartate (R00480, EC 2.7.2.4). Catalysed by aspartate kinase: PAE2877.
2. 4-Phospho-L-aspartate => L-Aspartate 4-semialdehyde. L-Aspartate 4-semialdehyde + Orthophosphate + NADP+ <=> 4-Phospho-L-aspartate + NADPH + H+ (R02291, EC 1.2.1.11). Catalysed by aspartate-semialdehyde dehydrogenase: PAE2876.
3. L-Aspartate 4-semialdehyde <=> L-Homoserine. L-Homoserine + NAD+ <=> L-Aspartate 4-semialdehyde + NADH + H+ (R01773, EC 1.1.1.3). Catalysed by homoserine dehydrogenase: PAE2868. Alternatively: L-Homoserine + NADP+ <=> L-Aspartate 4-semialdehyde + NADPH + H+ (R01775, EC 1.1.1.3). Catalysed by homoserine dehydrogenase: PAE2868.
4. L-Homoserine => O-Phospho-L-homoserine. ATP + L-Homoserine <=> ADP + O-Phospho-L-homoserine (R01771, EC 2.7.1.39). Catalysed by homoserine kinase: PAE0034.
5. O-Phospho-L-homoserine => L-Threonine. O-Phospho-L-homoserine + H2O <=> L-Threonine + Orthophosphate (R01466, EC 4.2.3.1). Catalysed by threonine synthase: PAE2878.

[Serine biosynthesis, glycerate-3P => serine (module M00020, partly present)]
1. 3-Phospho-D-glycerate <=> 3-Phosphonooxypyruvate. 3-Phospho-D-glycerate + NAD+ <=> 3-Phosphonooxypyruvate + NADH + H+ (R01513, EC 1.1.1.95). Catalysed by D-3-phosphoglycerate dehydrogenase / 2-oxoglutarate reductase: PAE3320.
2. 3-Phosphonooxypyruvate <=> O-Phospho-L-serine. Reaction R04173. No gene is listed for this step.
3. O-Phospho-L-serine => L-Serine. O-Phospho-L-serine + H2O <=> L-Serine + Orthophosphate (R00582, EC 3.1.3.3). Catalysed by phosphoserine phosphatase: PAE2017.

[Further reactions]
* Glycine <=> L-Serine. 5,10-Methylenetetrahydrofolate + Glycine + H2O <=> Tetrahydrofolate + L-Serine (R00945, EC 2.1.2.1). Catalysed by glycine hydroxymethyltransferase: PAE0798.
* L-Serine => Pyruvate. L-Serine <=> Pyruvate + Ammonia (R00220, EC 4.3.1.19). Catalysed by threonine dehydratase: PAE2316.
* Dihydrolipoylprotein => Lipoylprotein. Dihydrolipoylprotein + NAD+ <=> Lipoylprotein + NADH + H+ (R03815, EC 1.8.1.4). Catalysed by dihydrolipoyl dehydrogenase: PAE2649.
* L-Threonine => 2-Oxobutanoate. L-Threonine <=> 2-Oxobutanoate + Ammonia (R00996, EC 4.3.1.19). Catalysed by threonine dehydratase: PAE2316.
* L-Serine => L-Tryptophan. L-Serine + Indoleglycerol phosphate <=> L-Tryptophan + D-Glyceraldehyde 3-phosphate + H2O (R02722, EC 4.2.1.20). Catalysed by tryptophan synthase alpha chain: PAE2458; tryptophan synthase beta chain: PAE2462; tryptophan synthase beta chain: PAE0257.
* D-Glycerate => 2-Phospho-D-glycerate. D-Glycerate + ATP <=> 2-Phospho-D-glycerate + ADP (R08572, EC 2.7.1.165). Catalysed by glycerate 2-kinase: PAE1309.
* 2-Phospho-D-glycerate <=> 3-Phospho-D-glycerate (R01518, EC 5.4.2.12). Catalysed by 2,3-bisphosphoglycerate-independent phosphoglycerate mutase: PAE2326.

[Modules complete in this genome]
* Threonine biosynthesis, aspartate => homoserine => threonine (M00018)
